L-proline biosynthesis in Chryseolinea soli

Class: Amino-acid biosynthesis. Proteins placed by automatic annotation (unreviewed entries).

Sub-pathway: L-proline from L-glutamate 5-semialdehyde
Step 1 of 1: pyrroline-5-carboxylate reductase (EC 1.5.1.2). Genes: proC (D4L85_09265, A0A385SW65)
  L-proline + NADP(+) = (S)-1-pyrroline-5-carboxylate + NADPH + 2 H(+) [RHEA:14109]
  L-proline + NAD(+) = (S)-1-pyrroline-5-carboxylate + NADH + 2 H(+) [RHEA:14105]

Not placed at a step:
Other members. Genes: rocD (D4L85_06875, A0A385SZB1)
